A KEGG organism pathway
Organism: Carya illinoinensis (pecan) (Eukaryotes > Plants > Eudicots > Walnut family)
Genes are placed on KEGG's reference pathway by orthology. The organism may not use every step.

## Interactions and regulation (reference wiring, genes placed by orthology)
* 122276090 [RAPTOR]/122279818 [RAPTOR] binds 122309761 [MTOR]/122313575 [MTOR].
* 122309761 [MTOR]/122313575 [MTOR] binds 122279556 [MLST8].
* The complex of 122276090 [RAPTOR]/122279818 [RAPTOR] + 122309761 [MTOR]/122313575 [MTOR] + 122279556 [MLST8] inhibits the complex of 122276156 [ULK2] + 122313133 [ATG13]/122303418 [ATG13] + 122297415 [ATG11]/122299120 [ATG11] + 122296578 [ATG101]/122306359 [ATG101] by phosphorylation.
* The complex of 122276090 [RAPTOR]/122279818 [RAPTOR] + 122309761 [MTOR]/122313575 [MTOR] + 122279556 [MLST8] activates 122313954 [IGBP1].
* 122313954 [IGBP1] activates 122310616 [PPP2C] group (122310616 [PPP2C], 122278971 [PPP2C], 122313409 [PPP2C], 122290857 [PPP2C], 122294158 [PPP2C]).
* 122310616 [PPP2C] group inhibits the complex of 122276156 [ULK2] + 122313133 [ATG13]/122303418 [ATG13] + 122297415 [ATG11]/122299120 [ATG11] + 122296578 [ATG101]/122306359 [ATG101] by dephosphorylation.
* 122276156 [ULK2] activates 122313133 [ATG13]/122303418 [ATG13].
* 122313133 [ATG13]/122303418 [ATG13] binds 122296578 [ATG101]/122306359 [ATG101] and 122297415 [ATG11]/122299120 [ATG11].
* 122297415 [ATG11]/122299120 [ATG11] binds 122296578 [ATG101]/122306359 [ATG101].
* 122313246 [PIK3C3] activates 1-Phosphatidyl-D-myo-inositol by phosphorylation.
* 122294113 [ATG10L] activates 122295270 [ATG12]/122280801 [ATG12].
* 122281387 [ATG5] binds 122295270 [ATG12]/122280801 [ATG12].
* 122282827 [ATG16L1] binds the complex of 122295270 [ATG12]/122280801 [ATG12] + 122281387 [ATG5].
* The complex of 122282827 [ATG16L1] + 122295270 [ATG12]/122280801 [ATG12] + 122281387 [ATG5] indirectly activates 122276782 [GABARAP] group (122276782 [GABARAP], 122279644 [GABARAP], 122281334 [GABARAP], 122282661 [GABARAP], 122317057 [GABARAP], 122317081 [GABARAP], 122290299 [GABARAP], 122290426 [GABARAP], 122292693 [GABARAP], 122308509 [GABARAP], 122293974 [GABARAP]).
* The complex of 122282827 [ATG16L1] + 122295270 [ATG12]/122280801 [ATG12] + 122281387 [ATG5] activates 122294598 [ATG3].
* 122294598 [ATG3] activates 122276782 [GABARAP] group.
* 122276276 [ATG4]/122279629 [ATG4] activates 122276782 [GABARAP] group.
* 122276276 [ATG4]/122279629 [ATG4] inhibits the complex of 122276782 [GABARAP] group + Phosphatidylethanolamine.
* 122279023 [ATG7] activates 122295270 [ATG12]/122280801 [ATG12] and 122276782 [GABARAP] group.

## Genes
* 122276090: regulatory-associated protein of TOR 1-like isoform X1 [K07204]
* 122279818: regulatory-associated protein of TOR 1-like isoform X1 [K07204]
* 122309761: serine/threonine-protein kinase TOR-like isoform X1 [K07203; EC 2.7.11.1]
* 122313575: serine/threonine-protein kinase TOR-like isoform X1 [K07203; EC 2.7.11.1]
* 122279556: target of rapamycin complex subunit LST8-1 isoform X1 [K08266]
* 122276156: serine/threonine-protein kinase ATG1c isoform X1 [K08269; EC 2.7.11.1]
* 122313133: autophagy-related protein 13a isoform X1 [K08331]
* 122303418: autophagy-related protein 13b [K08331]
* 122296578: autophagy-related protein 101-like isoform X1 [K19730]
* 122306359: autophagy-related protein 101-like isoform X1 [K19730]
* 122297415: autophagy-related protein 11 [K08330]
* 122299120: autophagy-related protein 11-like [K08330]
* 122313954: PP2A regulatory subunit TAP46 [K17606]
* 122310616: serine/threonine-protein phosphatase PP2A catalytic subunit-like [K04382; EC 3.1.3.16]
* 122278971: serine/threonine-protein phosphatase PP2A-4 catalytic subunit [K04382; EC 3.1.3.16]
* 122313409: serine/threonine-protein phosphatase PP2A catalytic subunit [K04382; EC 3.1.3.16]
* 122290857: serine/threonine-protein phosphatase PP2A catalytic subunit [K04382; EC 3.1.3.16]
* 122294158: serine/threonine-protein phosphatase PP2A catalytic subunit-like [K04382; EC 3.1.3.16]
* 122308534: autophagy-related protein 9-like [K17907]
* 122311874: autophagy-related protein 2-like isoform X1 [K17906]
* 122313014: autophagy-related protein 2-like isoform X1 [K17906]
* 122297316: autophagy-related protein 18b isoform X1 [K17908]
* 122311255: beclin-1-like protein [K08334]
* 122313246: phosphatidylinositol 3-kinase, root isoform [K00914; EC 2.7.1.137]
* 122304448: serine/threonine-protein kinase VPS15 isoform X1 [K08333; EC 2.7.11.1]
* 122295270: ubiquitin-like protein ATG12 [K08336]
* 122280801: ubiquitin-like protein ATG12 isoform X1 [K08336]
* 122281387: autophagy protein 5 [K08339]
* 122282827: autophagy-related protein 16 [K17890]
* 122279023: ubiquitin-like modifier-activating enzyme atg7 [K08337]
* 122294113: ubiquitin-like-conjugating enzyme ATG10 isoform X1 [K17888]
* 122294598: autophagy-related protein 3-like [K08343]
* 122276782: autophagy-related protein 8A-like [K08341]
* 122279644: autophagy-related protein 8C-like isoform X1 [K08341]
* 122281334: autophagy-related protein 8f-like [K08341]
* 122282661: autophagy-related protein 8C-like [K08341]
* 122317057: autophagy-related protein 8i-like [K08341]
* 122317081: autophagy-related protein 8i-like [K08341]
* 122290299: autophagy-related protein 8f-like [K08341]
* 122290426: autophagy-related protein 8C-like [K08341]
* 122292693: autophagy-related protein 8f isoform X1 [K08341]
* 122308509: autophagy-related protein 8C-like [K08341]
* 122293974: autophagy-related protein 8f [K08341]
* 122276276: cysteine protease ATG4-like isoform X1 [K08342; EC 3.4.22.-]
* 122279629: cysteine protease ATG4-like isoform X1 [K08342; EC 3.4.22.-]

This pathway is Autophagy - other - Carya illinoinensis (pecan).
KEGG pathway cill04136
Class: Cellular Processes > Transport and catabolism

Autophagy is a degradative pathway for the removal of cytoplasmic materials in eukaryotic cells, and is characterized by the formation of a double-membrane structure called the autophagosome, either in a housekeeping capacity or during stress and senescence. The process of autophagy could be divided into several stages: induction, vesicle nucleation, elongation and closure, and fusion and digestion. Most essential autophagic machineries are conserved throughout eukaryotes (see map04140 for animals and map04138 for fungi). This map is for other eukaryotes including plants and protists, where autophagy related genes (ATGs) play similar roles in the life cycle. However, autophagy has been relatively less studied in lower eukaryotes.
